Organism: Brassica oleracea

Inferred computationally, by protein orthology, from the curated rice pathway; names of forms and residue numbers follow that pathway's proteins.

Steps in order:

Reaction 1: aspartate kinase
L-Asp + ATP => L-aspartyl-4-phosphate + ADP
Location: cytosol
Catalysed by: aspartate kinase, aspartate kinase activity (EC 2.7.2.4)
Where:
  L-Asp = L-aspartate(1-)
  L-aspartyl-4-phosphate = 4-phospho-L-aspartic acid
  aspartate kinase = any of Homologues of aspartokinase (LOC_OS03G63330.1), Homologues of bifunctional aspartokinase/homoserine dehydrogenase (LOC_OS08G25390.1)
  Homologues of aspartokinase (LOC_OS03G63330.1) = any of LOC106318648, LOC106322832, LOC106334256, LOC106327270
  Homologues of bifunctional aspartokinase/homoserine dehydrogenase (LOC_OS08G25390.1) = any of LOC106294858, LOC106305801
Leads to: step 2
Leads on, in another pathway, to: aspartate-semialdehyde dehydrogenase plastidic

Reaction 2: aspartate-semialdehyde dehydrogenase
L-aspartyl-4-phosphate + NADPH + H+ => L-aspartate-semialdehyde + NADP+ + Pi
Location: cytosol
Catalysed by: aspartate-semialdehyde dehydrogenase, aspartate-semialdehyde dehydrogenase (NADP+) activity (EC 1.2.1.11)
Where:
  L-aspartate-semialdehyde = L-aspartic 4-semialdehyde
  aspartate-semialdehyde dehydrogenase = any of Homologues of semialdehyde dehydrogenase (LOC_OS03G42110.1), Homologues of semialdehyde dehydrogenase (LOC_OS03G55280.1)
  Homologues of semialdehyde dehydrogenase (LOC_OS03G42110.1) = any of LOC106316264, LOC106320081
  Homologues of semialdehyde dehydrogenase (LOC_OS03G55280.1) = any of LOC106343849, LOC106311702
Leads to: step 3
Leads on, in another pathway, to: dihydrodipicolinate synthase

Reaction 3: homoserine dehydrogenase
L-aspartate-semialdehyde + H+ + NAD(P)H => homoserine + NAD(P)+
Location: cytosol
Catalysed by: homoserine dehydrogenase, homoserine dehydrogenase activity (EC 1.1.1.3)
Where:
  NAD(P)H = any of NADH, NADPH
  homoserine = L-homoserine
  NAD(P)+ = any of NAD+, NADP+
  homoserine dehydrogenase = any of LOC106318315, Homologues of bifunctional aspartokinase/homoserine dehydrogenase (LOC_OS08G25390.1)
Leads on, in another pathway, to: homoserine kinase

Genes (11): LOC106294858, LOC106305801, LOC106311702, LOC106316264, LOC106318315, LOC106318648, LOC106320081, LOC106322832, LOC106327270, LOC106334256, LOC106343849

Name of the pathway: Homoserine biosynthesis
Plant Reactome R-BOL-1119295; GO: L-homoserine biosynthetic process (GO:0009090)

Parent pathway: Amino acid biosynthesis